Cell cycle organisation > cytokinesis > preprophase microtubule organization > microtubule-based motor protein (Kinesin-14)
Aegilops tauschii, MapMan bin assignment (PLAZA 5.0)

Identifier: 13.4.1.6
Parent bin: Cell cycle organisation > cytokinesis > preprophase microtubule organization

Genes assigned to this bin (2):
- AET2Gv20733100
- AET2Gv21058700
